One subsystem of EMBL GEMs Sphingobium herbicidovorans MH, a genome-scale metabolic model of Sphingobium herbicidovorans MH: 13 reactions and 9 genes.
The model file names no subsystems; reactions are grouped by the subsystem or pathway that their identifiers have in BiGG, VMH, KEGG or MetaCyc, so a group may be only a fragment of its pathway.

1. Folate reductase, EC 1.5.1.3
   NADPH + Folate => 7,8-Dihydrofolate + NADP+  (cytosol)
   Genes: WP_037462130.1

2. Glycolaldehyde dehydrogenase, EC 1.2.1.21
   Glycolaldehyde + H2O + NAD+ => Glycolate + 2 H+ + NADH  (cytosol)

3. 2-amino-4-hydroxy-6-hydroxymethyldihydropteridine diphosphokinase
   ATP + 2 Amino 4 hydroxy 6 hydroxymethyl 7 8 dihydropteridine => AMP + H+ + 2 Amino 4 hydroxy 6 hydroxymethyl 7 8 dihydropteridine diphosphate  (cytosol)
   Genes: WP_037463039.1

4. Dihydropteroate synthase, EC 2.5.1.15
   4-Aminobenzoate + 2 Amino 4 hydroxy 6 hydroxymethyl 7 8 dihydropteridine diphosphate => Dihydropteroate + Diphosphate  (cytosol)
   Genes: WP_037463039.1 or WP_081570397.1

5. Methylenetetrahydrofolate dehydrogenase (NADP), EC 1.5.1.5
   5,10-Methylenetetrahydrofolate + NADP+ <=> 5,10-Methenyltetrahydrofolate + NADPH  (cytosol)
   Genes: WP_037464905.1

6. Methenyltetrahydrofolate cyclohydrolase, EC 3.5.4.9
   H2O + 5,10-Methenyltetrahydrofolate <=> 10-Formyltetrahydrofolate + H+  (cytosol)
   Genes: WP_037464905.1

7. Formyltetrahydrofolate deformylase, EC 3.5.1.10
   10-Formyltetrahydrofolate + H2O => Formate + H+ + 5,6,7,8-Tetrahydrofolate  (cytosol)
   Genes: WP_037463209.1

8. Tetrahydrofolate aminomethyltransferase, EC 2.1.2.10
   H2O + 5,10-Methenyltetrahydrofolate => 5-Formyltetrahydrofolate + H+  (cytosol)
   Genes: WP_037463028.1

9. Aminomethyltransferase, EC 2.1.2.10
   5-Formyltetrahydrofolate + H+ => H2O + 5,10-Methenyltetrahydrofolate  (cytosol)
   Genes: WP_037463305.1

10. 5-Formyltetrahydrofolate, EC 2.1.2.5
   5-Formyltetrahydrofolate + L-Glutamate + H+ => 5,6,7,8-Tetrahydrofolate + N-Formyl-L-glutamate  (cytosol)

11. Methylenetetrahydrofolate dehydrogenase  NAD, EC 1.5.1.15
   5,10-Methylenetetrahydrofolate + NAD+ => 5,10-Methenyltetrahydrofolate + NADH  (cytosol)
   Genes: WP_037465030.1

12. 5,10-methylenetetrahydrofolate reductase (NADH), EC 1.5.1.20
   2 H+ + 5,10-Methylenetetrahydrofolate + NADH => 5-Methyltetrahydrofolate + NAD+  (cytosol)
   Genes: WP_037464866.1

13. 5,10-methylenetetrahydrofolate reductase (NADH), EC 1.5.1.20
   H+ + 5,10-Methylenetetrahydrofolate + NADH => 5-Methyltetrahydrofolate + NAD+  (cytosol)
   Genes: WP_037464866.1

Genes: WP_037463039.1, WP_081570397.1, WP_037462130.1, WP_037463305.1, WP_037463209.1, WP_037464905.1, WP_037465030.1, WP_037464866.1, WP_037463028.1

Subsystem: Folate Metabolism